CFP
Organism: Bos taurus

Receptors in cell-cell communication lists:
- NCR1 (Natural cytotoxicity triggering receptor 1): listed by ConnectomeDB2025; inferred from the human pair; PMID 28480349